Organism: Mus musculus (translated from human by orthology)
Evidence: text mining, prediction, high-throughput screens or automatic expansion of pathway diagrams; not curated as such by hand

Text-mined or predicted regulation:
- Transcription factors without a cited paper, each regulates transcription of [this gene product]: Ctcf, Fos, Foxa1, Gata3, Stat1, Tfap2c [PAZAR, DoRothEA confidence D]

Target: Kiaa1210
Identifier: E9Q0C6
Protein name: Acrosomal protein KIAA1210